Triacylglycerol degradation in Oncorhynchus kisutch

Class: Glycerolipid metabolism. Proteins placed by automatic annotation (unreviewed entries).

Member: triacylglycerol lipase (EC 3.1.1.3); hormone-sensitive lipase (EC 3.1.1.79). Genes: LOC109899918 (A0A8C7HH98)
  a triacylglycerol + H2O = a diacylglycerol + a fatty acid + H(+) [RHEA:12044]
  1-(9Z-octadecenoyl)-glycerol + H2O = glycerol + (9Z)-octadecenoate + H(+) [RHEA:38487]
  1,2,3-tri-(9Z-octadecenoyl)-glycerol + H2O = di-(9Z)-octadecenoylglycerol + (9Z)-octadecenoate + H(+) [RHEA:38575]
  1,2-di-(9Z-octadecenoyl)-glycerol + (9Z)-octadecenoate + H(+) = 1,2,3-tri-(9Z-octadecenoyl)-glycerol + H2O [RHEA:38379]
  2-(9Z-octadecenoyl)-glycerol + H2O = glycerol + (9Z)-octadecenoate + H(+) [RHEA:38491]
  2-(5Z,8Z,11Z,14Z-eicosatetraenoyl)-glycerol + H2O = glycerol + (5Z,8Z,11Z,14Z)-eicosatetraenoate + H(+) [RHEA:26132]
  1,2-di-(9Z-octadecenoyl)-sn-glycerol + H2O = (9Z-octadecenoyl)-glycerol + (9Z)-octadecenoate + H(+) [RHEA:39935]
  a diacylglycerol + H2O = a monoacylglycerol + a fatty acid + H(+) [RHEA:32731]
  1,2-di-(9Z-octadecenoyl)-glycerol + H2O = (9Z-octadecenoyl)-glycerol + (9Z)-octadecenoate + H(+) [RHEA:38455]
  cholesteryl (9Z-octadecenoate) + H2O = cholesterol + (9Z)-octadecenoate + H(+) [RHEA:33875]
  all-trans-retinyl hexadecanoate + H2O = all-trans-retinol + hexadecanoate + H(+) [RHEA:13933]
  2,3-di-(9Z)-octadecenoyl-sn-glycerol + H2O = 2-(9Z-octadecenoyl)-glycerol + (9Z)-octadecenoate + H(+) [RHEA:38383]
  1,2-di-(9Z-octadecenoyl)-glycerol + H2O = 2-(9Z-octadecenoyl)-glycerol + (9Z)-octadecenoate + H(+) [RHEA:38659]
  a monoacylglycerol + H2O = glycerol + a fatty acid + H(+) [RHEA:15245]
  1-O-hexadecyl-2-acetyl-sn-glycerol + H2O = 1-O-hexadecyl-sn-glycerol + acetate + H(+) [RHEA:38563]
  1,3-di-(9Z-octadecenoyl)-glycerol + H2O = 1-(9Z-octadecenoyl)-glycerol + (9Z)-octadecenoate + H(+) [RHEA:39939]
Member: triacylglycerol lipase (EC 3.1.1.3); hormone-sensitive lipase (EC 3.1.1.79). Genes: LIPE (A0A8C7I2J6)
  a triacylglycerol + H2O = a diacylglycerol + a fatty acid + H(+) [RHEA:12044]
  1-(9Z-octadecenoyl)-glycerol + H2O = glycerol + (9Z)-octadecenoate + H(+) [RHEA:38487]
  1,2,3-tri-(9Z-octadecenoyl)-glycerol + H2O = di-(9Z)-octadecenoylglycerol + (9Z)-octadecenoate + H(+) [RHEA:38575]
  2-(9Z-octadecenoyl)-glycerol + H2O = glycerol + (9Z)-octadecenoate + H(+) [RHEA:38491]
  1,2-di-(9Z-octadecenoyl)-glycerol + (9Z)-octadecenoate + H(+) = 1,2,3-tri-(9Z-octadecenoyl)-glycerol + H2O [RHEA:38379]
  2-(5Z,8Z,11Z,14Z-eicosatetraenoyl)-glycerol + H2O = glycerol + (5Z,8Z,11Z,14Z)-eicosatetraenoate + H(+) [RHEA:26132]
  a diacylglycerol + H2O = a monoacylglycerol + a fatty acid + H(+) [RHEA:32731]
  1,2-di-(9Z-octadecenoyl)-glycerol + H2O = (9Z-octadecenoyl)-glycerol + (9Z)-octadecenoate + H(+) [RHEA:38455]
  1,3-di-(9Z-octadecenoyl)-glycerol + H2O = 1-(9Z-octadecenoyl)-glycerol + (9Z)-octadecenoate + H(+) [RHEA:39939]
  all-trans-retinyl hexadecanoate + H2O = all-trans-retinol + hexadecanoate + H(+) [RHEA:13933]
  cholesteryl (9Z-octadecenoate) + H2O = cholesterol + (9Z)-octadecenoate + H(+) [RHEA:33875]
  2,3-di-(9Z)-octadecenoyl-sn-glycerol + H2O = 2-(9Z-octadecenoyl)-glycerol + (9Z)-octadecenoate + H(+) [RHEA:38383]
  1,2-di-(9Z-octadecenoyl)-glycerol + H2O = 2-(9Z-octadecenoyl)-glycerol + (9Z)-octadecenoate + H(+) [RHEA:38659]
  a monoacylglycerol + H2O = glycerol + a fatty acid + H(+) [RHEA:15245]
  1,2-di-(9Z-octadecenoyl)-sn-glycerol + H2O = (9Z-octadecenoyl)-glycerol + (9Z)-octadecenoate + H(+) [RHEA:39935]
  1-O-hexadecyl-2-acetyl-sn-glycerol + H2O = 1-O-hexadecyl-sn-glycerol + acetate + H(+) [RHEA:38563]
Member: triacylglycerol lipase (EC 3.1.1.3); hormone-sensitive lipase (EC 3.1.1.79). Genes: LOC109899918 (A0A8C7HI73)
  a triacylglycerol + H2O = a diacylglycerol + a fatty acid + H(+) [RHEA:12044]
  1-(9Z-octadecenoyl)-glycerol + H2O = glycerol + (9Z)-octadecenoate + H(+) [RHEA:38487]
  1,2,3-tri-(9Z-octadecenoyl)-glycerol + H2O = di-(9Z)-octadecenoylglycerol + (9Z)-octadecenoate + H(+) [RHEA:38575]
  2-(9Z-octadecenoyl)-glycerol + H2O = glycerol + (9Z)-octadecenoate + H(+) [RHEA:38491]
  1,2-di-(9Z-octadecenoyl)-glycerol + (9Z)-octadecenoate + H(+) = 1,2,3-tri-(9Z-octadecenoyl)-glycerol + H2O [RHEA:38379]
  2-(5Z,8Z,11Z,14Z-eicosatetraenoyl)-glycerol + H2O = glycerol + (5Z,8Z,11Z,14Z)-eicosatetraenoate + H(+) [RHEA:26132]
  cholesteryl (9Z-octadecenoate) + H2O = cholesterol + (9Z)-octadecenoate + H(+) [RHEA:33875]
  1,2-di-(9Z-octadecenoyl)-glycerol + H2O = (9Z-octadecenoyl)-glycerol + (9Z)-octadecenoate + H(+) [RHEA:38455]
  a diacylglycerol + H2O = a monoacylglycerol + a fatty acid + H(+) [RHEA:32731]
  1,2-di-(9Z-octadecenoyl)-sn-glycerol + H2O = (9Z-octadecenoyl)-glycerol + (9Z)-octadecenoate + H(+) [RHEA:39935]
  all-trans-retinyl hexadecanoate + H2O = all-trans-retinol + hexadecanoate + H(+) [RHEA:13933]
  a monoacylglycerol + H2O = glycerol + a fatty acid + H(+) [RHEA:15245]
  1-O-hexadecyl-2-acetyl-sn-glycerol + H2O = 1-O-hexadecyl-sn-glycerol + acetate + H(+) [RHEA:38563]
  2,3-di-(9Z)-octadecenoyl-sn-glycerol + H2O = 2-(9Z-octadecenoyl)-glycerol + (9Z)-octadecenoate + H(+) [RHEA:38383]
  1,2-di-(9Z-octadecenoyl)-glycerol + H2O = 2-(9Z-octadecenoyl)-glycerol + (9Z)-octadecenoate + H(+) [RHEA:38659]
  1,3-di-(9Z-octadecenoyl)-glycerol + H2O = 1-(9Z-octadecenoyl)-glycerol + (9Z)-octadecenoate + H(+) [RHEA:39939]
